Lipid IV(A) biosynthesis in Marinobacterium aestuarii

Class: Glycolipid biosynthesis. Proteins placed by automatic annotation (unreviewed entries).

Sub-pathway: lipid IV(A) from (3R)-3-hydroxytetradecanoyl-[acyl-carrier-protein] and UDP-N-acetyl-alpha-D-glucosamine
Step 1 of 6: acyl-[acyl-carrier-protein]--UDP-N-acetylglucosamine O-acyltransferase (EC 2.3.1.129). Genes: lpxA (A8C75_02945, A0A1A9EUS3)
  a (3R)-hydroxyacyl-[ACP] + UDP-N-acetyl-alpha-D-glucosamine = a UDP-3-O-[(3R)-3-hydroxyacyl]-N-acetyl-alpha-D-glucosamine + holo-[ACP] [RHEA:67812]
Step 2 of 6: UDP-3-O-acyl-N-acetylglucosamine deacetylase (EC 3.5.1.108). Genes: lpxC (A8C75_05300, A0A1A9EWB4)
  a UDP-3-O-[(3R)-3-hydroxyacyl]-N-acetyl-alpha-D-glucosamine + H2O = a UDP-3-O-[(3R)-3-hydroxyacyl]-alpha-D-glucosamine + acetate [RHEA:67816]
Step 4 of 6: UDP-2,3-diacylglucosamine diphosphatase (EC 3.6.1.54). Genes: lpxH (A8C75_11300, A0A1A9EZE7)
  UDP-2-N,3-O-bis[(3R)-3-hydroxytetradecanoyl]-alpha-D-glucosamine + H2O = 2-N,3-O-bis[(3R)-3-hydroxytetradecanoyl]-alpha-D-glucosaminyl 1-phosphate + UMP + 2 H(+) [RHEA:25213]
Step 6 of 6: tetraacyldisaccharide 4'-kinase (EC 2.7.1.130). Genes: lpxK (A8C75_08120, A0A1A9EX76)
  a lipid A disaccharide + ATP = a lipid IVA + ADP + H(+) [RHEA:67840]
